Organism: Chenopodium quinoa
Source: MapMan bin assignment (PLAZA 5.0)

Genes assigned to this bin (1):
- AUR62042335

MapMan bin: Protein biosynthesis > organelle machinery > mitochondrial ribosome > large ribosomal subunit proteome > component mtRPL5
Identifier: 17.7.1.1.6
Parent bin: Protein biosynthesis > organelle machinery > mitochondrial ribosome > large ribosomal subunit proteome
